Organism: Solanum lycopersicum
Source: MapMan bin assignment (MapMan store resource 539)

Genes assigned to this bin (2):
- rpl36 (ribosomal protein L36)
- Solyc12g035850

MapMan bin: Protein biosynthesis > organelle machinery > plastidial ribosome biogenesis > large ribosomal subunit proteome > component bL36c
Identifier: 17.6.2.2.31
Parent bin: Protein biosynthesis > organelle machinery > plastidial ribosome biogenesis > large ribosomal subunit proteome
